A KEGG organism pathway
Organism: Sodalis glossinidius (Prokaryotes > Bacteria > Enterobacteria > Sodalis)
The steps and any description are KEGG's general ones. This genome's genes are matched to them by orthology.

[Genes]
- SG2258: preprotein translocase SecY subunit [K03076]
- SG0128: preprotein translocase SecE subunit [K03073]
- SG0374: protein-export protein SecG [K03075]
- SG0648: protein-export membrane protein SecD [K03072]
- SG0649: protein-export membrane protein SecF [K03074]
- SG0647: preprotein translocase YajC subunit [K03210]
- SG2429: putative preprotein translocase subunit [K03217]
- SG0457: preprotein translocase SecA [K03070; EC 7.4.2.8]
- SG2185: protein-export protein SecB [K03071]
- SG0456: conserved hypothetical protein [K13301]
- SG0545: signal recognition particle protein [K03106; EC 3.6.5.4]
- SG0084: cell division protein [K03110]
- SG0112: sec-independent protein translocase protein TatA [K03116]
- SG0113: sec-independent protein translocase protein TatB [K03117]
- SG0114: sec-independent protein translocase protein TatC [K03118]
- SG1788: signal peptidase I [K03100; EC 3.4.21.89]
- SG0415: prolipoprotein signal peptidase (SPase II) [K03101; EC 3.4.23.36]

The pathway described above: Protein export - Sodalis glossinidius
KEGG pathway sgl03060
Class: Genetic Information Processing > Folding, sorting and degradation
